KBase model GCF_000317475.1: Carbon fixation in photosynthetic organisms
Organism: Phormidium nigroviride PCC 7112
6 reactions and 10 genes.
The model file names no subsystems; reactions are grouped by the subsystem or pathway that their identifiers have in BiGG, VMH, KEGG or MetaCyc, so a group may be only a fragment of its pathway.

reaction | equation | compartment | EC | gene rule | PMID
rxn01111_c0: ATP:D-ribulose-5-phosphate 1-phosphotransferase | ATP + D-Ribulose5-phosphate <=> ADP + H+ + D-Ribulose 1,5-bisphosphate | cytosol | 2.7.1.19 | OSC7112_RS29090 | -
rxn00018_c0: 3-phospho-D-glycerate carboxy-lyase (dimerizing; D-ribulose-1,5-bisphosphate-forming) | H2O + CO2 + D-Ribulose 1,5-bisphosphate <=> 2 H+ + 2 3-Phosphoglycerate | cytosol | 4.1.1.39 | OSC7112_RS28830 or OSC7112_RS28840 | -
rxn01334_c0: Sedoheptulose 1,7-bisphosphate D-glyceraldehyde-3-phosphate-lyase | Sedoheptulose 1,7-bisphosphate <=> Glycerone-phosphate + D-Erythrose4-phosphate | cytosol | 4.1.2.-, 4.1.2.13 | (OSC7112_RS17475 and OSC7112_RS06165) or OSC7112_RS09955 | -
rxn00785_c0: D-Fructose 6-phosphate:D-glyceraldehyde-3-phosphate glycolaldehyde transferase | D-fructose-6-phosphate + Glyceraldehyde3-phosphate <=> D-Xylulose5-phosphate + D-Erythrose4-phosphate | cytosol | 2.2.1.1 | OSC7112_RS30970 and OSC7112_RS09720 | -
rxn01345_c0: Sedoheptulose 1,7-bisphosphate 1-phosphohydrolase | H2O + Sedoheptulose 1,7-bisphosphate => Phosphate + Sedoheptulose7-phosphate | cytosol | 3.1.3.11, 3.1.3.37 | OSC7112_RS20925 | -
rxn00548_c0: D-fructose-6-phosphate D-erythrose-4-phosphate-lyase (adding phosphate; acetyl-phosphate-forming) | Phosphate + D-fructose-6-phosphate => H2O + Acetylphosphate + D-Erythrose4-phosphate | cytosol | 4.1.2.22 | OSC7112_RS25350 | -

Genes: OSC7112_RS29090, OSC7112_RS17475, OSC7112_RS06165, OSC7112_RS09955, OSC7112_RS20925, OSC7112_RS28830, OSC7112_RS28840, OSC7112_RS25350, OSC7112_RS30970, OSC7112_RS09720